Cell cycle organisation > mitosis and meiosis > sister chromatid separation > cohesin establishment > N-acetyltransferase cohesin cofactor (CTF7)
Carica papaya, MapMan bin assignment (PLAZA 5.0)

Identifier: 13.3.4.3.3
Parent bin: Cell cycle organisation > mitosis and meiosis > sister chromatid separation > cohesin establishment

Genes assigned to this bin (1):
- Cpa.g.sc10.172
